Organism: Bacteroides salyersiae CL02T12C01. Proteins placed by automatic annotation (unreviewed entries).

Sub-pathway: L-homocysteine from S-adenosyl-L-homocysteine
Step 1 of 1: adenosylhomocysteinase (EC 3.13.2.1). Genes: ahcY (HMPREF1071_01835, I8YR97)
  S-adenosyl-L-homocysteine + H2O = L-homocysteine + adenosine [RHEA:21708]

Pathway: L-homocysteine biosynthesis (amino-acid biosynthesis) in Bacteroides salyersiae CL02T12C01.
